One subsystem of AGORA2 Enterobacteriaceae bacterium 9 2 54FAA, a genome-scale metabolic model of Enterobacteriaceae bacterium 9 2 54FAA, version 2.01: 3 reactions and 2 genes.

- Cyanate + H2O -> Carbamate in the cytosol. carbamate hydro-lyase (EC 4.2.1.104), encoded by 469613.3.peg.2220. MetaNetX MNXR17227.
- NADH + 2 Nitric oxide + 2 O2 -> H+ + NAD+ + 2 Nitrate in the cytosol. nitric oxide dioxygenase (EC 1.14.12.17), encoded by 469613.3.47_88.peg. MetaNetX MNXR3849.
- NADPH + 2 Nitric oxide + 2 O2 -> H+ + NADP+ + 2 Nitrate in the cytosol. nitric oxide dioxygenase (EC 1.14.12.17), encoded by 469613.3.47_88.peg. MetaNetX MNXR3850.

Subsystem: Nitrogen metabolism